Organism: Lactiplantibacillus fabifermentans DSM 21115. Proteins placed by automatic annotation (unreviewed entries).

Member: D-alanine--[D-alanyl-carrier protein] ligase (EC 6.2.1.54). Genes: dltA (DY78_GL001140, A0A0R2NRA4)
  holo-[D-alanyl-carrier protein] + D-alanine + ATP = D-alanyl-[D-alanyl-carrier protein] + AMP + diphosphate [RHEA:55132]
Other members. Genes: DY78_GL001139 (A0A0R2NIS4), dltC (DY78_GL001138, A0A0R2NIT2), DY78_GL001137 (A0A0R2NIU4)

Pathway: lipoteichoic acid biosynthesis (cell wall biogenesis) in Lactiplantibacillus fabifermentans DSM 21115.
